Type III secretion system in Mariniflexile TRM1-10

Genome GCF_003425985.1 (Bacteroidota); 2 of 37 orthologous groups present.

- MltE, Lytic murein transglycosylase or regulatory protein (may contain LysM/invasin domain), includes type III secretion system proteins IagB/IpgF/YsaH (COG0741): CJ739_RS01830 (WP_117172361.1, 309 aa)
- YopM, Type III secretion system effector YopM, contains leucine-rich repeats (COG4886): CJ739_RS10895 (WP_117175211.1, 274 aa), CJ739_RS17200 (WP_117177549.1, 777 aa), CJ739_RS18505 (WP_117178018.1, 415 aa)
Not found in this genome: FlgN (COG3418), LcrH (COG6021), LcrQ (COG6030), SctA (COG6009), SctB (COG6010), SctD (COG6011), SctE (COG5613), SctF (COG6012), SctG (COG3126), SctI (COG6013), SctJ (COG4669), SctK (COG6014), SctL (COG1317), SctN (COG1157), SctO (COG6015), SctP (COG6016), SctQ (COG1886), SctR (COG4790), SctS (COG4794), SctT (COG4791), SctU (COG4792), SctV (COG4789), SctW (COG6017), SycN (COG6023), TyeA (COG6024), YlqH (COG2257), YopE (COG6025), YopH (COG5599), YopP (COG6026), YopR (COG6028), YopT (COG6029), YscB (COG6020), YscE (COG6019), YscG (COG6018), YscX (COG6022)
